A KEGG organism pathway
Organism: Aliinostoc maniaoense TIOX60
The steps and any description are KEGG's general ones. This genome's genes are matched to them by orthology.
Only part of this genome's gene assignments is listed here.

## Reactions
- Enzyme N6-(dihydrolipoyl)lysine => Enzyme N6-(lipoyl)lysine. Enzyme N6-(dihydrolipoyl)lysine + NAD+ <=> Enzyme N6-(lipoyl)lysine + NADH + H+ (R07618, EC 1.8.1.4). Catalysed by dihydrolipoyl dehydrogenase: lpdA (ACPZ3T_10990).

Name of this pathway: Valine, leucine and isoleucine degradation - Aliinostoc maniaoense TIOX60
KEGG pathway amat00280
Class: Metabolism > Amino acid metabolism
